Regulon: Bostr.18473s0221 targets (part 2 of 2)
Species: Boechera stricta
Database: PlantRegMap
Method: promoter scan with the factor's binding motif, no further support

Genes with the motif in their promoter, continued:
Bostr.25219s0276, Bostr.25219s0282, Bostr.25219s0290, Bostr.25219s0308, Bostr.25219s0315, Bostr.25219s0322, Bostr.25219s0337, Bostr.25219s0345, Bostr.25219s0357, Bostr.25219s0370, Bostr.25219s0383, Bostr.25219s0398, Bostr.25219s0405, Bostr.25219s0422, Bostr.25219s0436, Bostr.25219s0451, Bostr.25219s0472, Bostr.25219s0501, Bostr.25219s0518, Bostr.25219s0546, Bostr.25219s0563, Bostr.25375s0017, Bostr.25375s0036, Bostr.25375s0041, Bostr.25463s0019,
Bostr.25463s0033, Bostr.25463s0067, Bostr.25463s0080, Bostr.25463s0088, Bostr.25463s0089, Bostr.25463s0090, Bostr.25463s0102, Bostr.25463s0108, Bostr.25463s0118, Bostr.25463s0144, Bostr.25463s0147, Bostr.25463s0150, Bostr.25463s0155, Bostr.25463s0178, Bostr.25463s0227, Bostr.25463s0228, Bostr.25463s0261, Bostr.25463s0262, Bostr.25463s0271, Bostr.25463s0277, Bostr.25463s0279, Bostr.25463s0322, Bostr.25463s0324, Bostr.25463s0343, Bostr.25463s0344,
Bostr.25463s0347, Bostr.25463s0365, Bostr.25463s0371, Bostr.25463s0426, Bostr.25463s0427, Bostr.25494s0015, Bostr.25494s0045, Bostr.25542s0020, Bostr.25542s0024, Bostr.25542s0025, Bostr.25542s0026, Bostr.25542s0057, Bostr.25542s0058, Bostr.25542s0060, Bostr.25542s0071, Bostr.25542s0081, Bostr.25542s0102, Bostr.25542s0108, Bostr.25542s0119, Bostr.25542s0120, Bostr.25542s0122, Bostr.25542s0123, Bostr.25542s0129, Bostr.25542s0147, Bostr.25542s0166,
Bostr.25542s0167, Bostr.25542s0168, Bostr.25542s0180, Bostr.25542s0187, Bostr.25542s0216, Bostr.25542s0223, Bostr.25542s0241, Bostr.25570s0004, Bostr.2570s0016, Bostr.2570s0034, Bostr.2570s0037, Bostr.2570s0048, Bostr.2570s0066, Bostr.2570s0067, Bostr.2570s0068, Bostr.2570s0090, Bostr.2570s0110, Bostr.2570s0115, Bostr.2570s0121, Bostr.2570s0145, Bostr.2570s0163, Bostr.2570s0164, Bostr.2570s0196, Bostr.2570s0199, Bostr.2570s0242,
Bostr.2570s0268, Bostr.2570s0279, Bostr.2570s0283, Bostr.2570s0303, Bostr.2570s0315, Bostr.2570s0344, Bostr.25849s0014, Bostr.25849s0017, Bostr.25993s0021, Bostr.25993s0038, Bostr.25993s0059, Bostr.25993s0070, Bostr.25993s0072, Bostr.25993s0086, Bostr.25993s0102, Bostr.25993s0103, Bostr.25993s0130, Bostr.25993s0132, Bostr.25993s0143, Bostr.25993s0149, Bostr.25993s0155, Bostr.25993s0209, Bostr.25993s0229, Bostr.25993s0235, Bostr.25993s0251,
Bostr.25993s0288, Bostr.25993s0331, Bostr.25993s0343, Bostr.25993s0357, Bostr.25993s0374, Bostr.25993s0406, Bostr.25993s0421, Bostr.25993s0450, Bostr.25993s0458, Bostr.25993s0490, Bostr.25993s0497, Bostr.25993s0526, Bostr.25993s0528, Bostr.25993s0577, Bostr.25993s0589, Bostr.26092s0002, Bostr.2618s0024, Bostr.2618s0025, Bostr.2618s0056, Bostr.2626s0002, Bostr.26326s0013, Bostr.26326s0028, Bostr.26326s0053, Bostr.26326s0056, Bostr.26326s0077,
Bostr.26326s0106, Bostr.26326s0110, Bostr.26326s0124, Bostr.26326s0126, Bostr.26326s0132, Bostr.26326s0165, Bostr.26326s0172, Bostr.26527s0010, Bostr.26527s0026, Bostr.26527s0065, Bostr.26527s0069, Bostr.26527s0079, Bostr.26527s0088, Bostr.26527s0092, Bostr.26527s0122, Bostr.26527s0139, Bostr.26527s0151, Bostr.26527s0155, Bostr.26527s0163, Bostr.26527s0166, Bostr.26527s0167, Bostr.26527s0171, Bostr.26527s0174, Bostr.26527s0208, Bostr.26527s0243,
Bostr.26527s0264, Bostr.26527s0282, Bostr.26527s0285, Bostr.26527s0301, Bostr.26527s0313, Bostr.26527s0320, Bostr.26527s0323, Bostr.26527s0365, Bostr.26527s0382, Bostr.26527s0432, Bostr.26527s0439, Bostr.26613s0003, Bostr.26613s0008, Bostr.26613s0010, Bostr.26675s0007, Bostr.26675s0010, Bostr.26675s0014, Bostr.26675s0054, Bostr.26675s0061, Bostr.26675s0081, Bostr.26675s0092, Bostr.26675s0094, Bostr.26675s0095, Bostr.26675s0100, Bostr.26675s0111,
Bostr.26675s0117, Bostr.26675s0126, Bostr.26675s0136, Bostr.26675s0156, Bostr.26675s0158, Bostr.26675s0180, Bostr.26675s0191, Bostr.26675s0198, Bostr.26675s0216, Bostr.26675s0233, Bostr.26675s0240, Bostr.26675s0242, Bostr.26675s0247, Bostr.26675s0256, Bostr.26675s0265, Bostr.26675s0278, Bostr.26675s0297, Bostr.26675s0298, Bostr.26675s0304, Bostr.26675s0308, Bostr.26675s0317, Bostr.26675s0318, Bostr.26675s0334, Bostr.26675s0343, Bostr.26675s0345,
Bostr.26675s0359, Bostr.26675s0360, Bostr.26675s0368, Bostr.26675s0370, Bostr.26675s0371, Bostr.26675s0389, Bostr.26675s0411, Bostr.26675s0412, Bostr.26675s0413, Bostr.26675s0425, Bostr.26675s0430, Bostr.26833s0047, Bostr.26833s0058, Bostr.26833s0084, Bostr.26833s0115, Bostr.26833s0130, Bostr.26833s0135, Bostr.26833s0143, Bostr.26833s0144, Bostr.26833s0200, Bostr.26833s0256, Bostr.26833s0288, Bostr.26833s0317, Bostr.26833s0327, Bostr.26833s0331,
Bostr.26833s0355, Bostr.26833s0356, Bostr.26833s0413, Bostr.26833s0421, Bostr.26833s0423, Bostr.26833s0427, Bostr.26833s0428, Bostr.26833s0429, Bostr.26833s0438, Bostr.26833s0451, Bostr.26833s0460, Bostr.26833s0469, Bostr.26833s0470, Bostr.26833s0510, Bostr.26833s0511, Bostr.26833s0512, Bostr.26833s0523, Bostr.26833s0535, Bostr.26833s0538, Bostr.26833s0555, Bostr.26833s0572, Bostr.26833s0573, Bostr.26833s0608, Bostr.26833s0616, Bostr.26833s0619,
Bostr.26833s0625, Bostr.26833s0630, Bostr.26833s0631, Bostr.26833s0657, Bostr.26833s0682, Bostr.26833s0683, Bostr.26833s0690, Bostr.26833s0695, Bostr.26833s0696, Bostr.26833s0708, Bostr.26833s0710, Bostr.26833s0717, Bostr.26833s0735, Bostr.26833s0749, Bostr.26833s0764, Bostr.26833s0798, Bostr.26833s0833, Bostr.26833s0834, Bostr.26833s0848, Bostr.26833s0882, Bostr.26833s0901, Bostr.26833s0902, Bostr.26833s0953, Bostr.26833s0964, Bostr.26833s0965,
Bostr.26833s0969, Bostr.26833s0980, Bostr.26854s0001, Bostr.26959s0004, Bostr.26959s0006, Bostr.26959s0026, Bostr.26959s0028, Bostr.26959s0032, Bostr.26959s0050, Bostr.26959s0087, Bostr.26959s0088, Bostr.26959s0114, Bostr.26959s0138, Bostr.26959s0147, Bostr.26959s0155, Bostr.26959s0205, Bostr.26959s0231, Bostr.26959s0239, Bostr.26959s0240, Bostr.26959s0242, Bostr.26959s0286, Bostr.26959s0290, Bostr.26959s0292, Bostr.26959s0306, Bostr.26959s0310,
Bostr.26959s0324, Bostr.26959s0347, Bostr.26959s0375, Bostr.26959s0392, Bostr.26959s0415, Bostr.26959s0421, Bostr.27895s0033, Bostr.27895s0034, Bostr.27895s0058, Bostr.27895s0075, Bostr.27895s0140, Bostr.27991s0002, Bostr.27991s0004, Bostr.27991s0014, Bostr.27991s0016, Bostr.27991s0031, Bostr.27991s0083, Bostr.27991s0087, Bostr.27991s0109, Bostr.27991s0123, Bostr.27991s0139, Bostr.27991s0154, Bostr.27991s0156, Bostr.27991s0161, Bostr.27991s0171,
Bostr.27991s0193, Bostr.27991s0196, Bostr.27991s0204, Bostr.27991s0210, Bostr.27991s0214, Bostr.28243s0012, Bostr.28243s0023, Bostr.28243s0052, Bostr.28243s0061, Bostr.28243s0062, Bostr.28243s0066, Bostr.28625s0007, Bostr.28625s0027, Bostr.28625s0028, Bostr.28625s0034, Bostr.28625s0040, Bostr.28625s0045, Bostr.28625s0050, Bostr.28625s0061, Bostr.28625s0071, Bostr.28625s0077, Bostr.28625s0086, Bostr.28625s0090, Bostr.28625s0091, Bostr.28625s0092,
Bostr.28625s0097, Bostr.28625s0126, Bostr.28625s0133, Bostr.28625s0139, Bostr.28625s0148, Bostr.28625s0193, Bostr.28625s0206, Bostr.28625s0213, Bostr.28625s0220, Bostr.28625s0264, Bostr.28625s0276, Bostr.28625s0278, Bostr.28625s0294, Bostr.28625s0313, Bostr.28794s0005, Bostr.28794s0009, Bostr.28794s0010, Bostr.28794s0012, Bostr.28794s0033, Bostr.2902s0011, Bostr.2902s0019, Bostr.2902s0033, Bostr.2902s0037, Bostr.2902s0038, Bostr.2902s0041,
Bostr.2902s0043, Bostr.2902s0057, Bostr.2902s0085, Bostr.2902s0098, Bostr.2902s0100, Bostr.2902s0115, Bostr.2902s0133, Bostr.2902s0145, Bostr.2902s0159, Bostr.2902s0234, Bostr.2902s0273, Bostr.2902s0335, Bostr.2902s0344, Bostr.2902s0386, Bostr.2902s0401, Bostr.29044s0019, Bostr.29044s0022, Bostr.29044s0028, Bostr.29044s0035, Bostr.29044s0043, Bostr.29044s0049, Bostr.29044s0050, Bostr.29044s0061, Bostr.29044s0062, Bostr.29044s0064,
Bostr.29044s0067, Bostr.29044s0093, Bostr.29044s0100, Bostr.29044s0114, Bostr.29223s0004, Bostr.29223s0056, Bostr.29223s0063, Bostr.29223s0072, Bostr.29223s0074, Bostr.29223s0076, Bostr.29223s0095, Bostr.29223s0096, Bostr.29223s0100, Bostr.29223s0115, Bostr.29223s0122, Bostr.29223s0148, Bostr.29223s0158, Bostr.29223s0169, Bostr.29223s0190, Bostr.29246s0008, Bostr.29246s0013, Bostr.29246s0015, Bostr.29246s0024, Bostr.29246s0040, Bostr.29268s0001,
Bostr.29344s0009, Bostr.29505s0001, Bostr.29505s0006, Bostr.29505s0027, Bostr.29505s0035, Bostr.29505s0042, Bostr.29514s0031, Bostr.29514s0038, Bostr.29514s0054, Bostr.29827s0002, Bostr.29827s0021, Bostr.29827s0037, Bostr.29827s0051, Bostr.29827s0065, Bostr.29827s0100, Bostr.29827s0107, Bostr.29827s0117, Bostr.29827s0126, Bostr.29827s0145, Bostr.29827s0171, Bostr.29827s0179, Bostr.29827s0180, Bostr.29827s0198, Bostr.29827s0203, Bostr.29827s0219,
Bostr.29827s0223, Bostr.29827s0226, Bostr.29827s0233, Bostr.29827s0237, Bostr.29827s0250, Bostr.29827s0280, Bostr.29827s0288, Bostr.2983s0027, Bostr.2983s0032, Bostr.2983s0035, Bostr.2983s0039, Bostr.2983s0052, Bostr.2983s0074, Bostr.2983s0077, Bostr.2983s0084, Bostr.2983s0105, Bostr.2983s0107, Bostr.2983s0128, Bostr.2983s0131, Bostr.2983s0136, Bostr.2983s0152, Bostr.2983s0155, Bostr.2983s0194, Bostr.2983s0198, Bostr.2983s0199,
Bostr.2983s0202, Bostr.2983s0216, Bostr.2983s0225, Bostr.29938s0001, Bostr.30057s0014, Bostr.30057s0071, Bostr.30057s0080, Bostr.30275s0033, Bostr.30275s0082, Bostr.30275s0084, Bostr.30275s0121, Bostr.30275s0138, Bostr.30275s0149, Bostr.30275s0187, Bostr.30275s0201, Bostr.30275s0217, Bostr.30275s0222, Bostr.30275s0229, Bostr.30275s0236, Bostr.30275s0237, Bostr.30275s0253, Bostr.30275s0258, Bostr.30275s0276, Bostr.30275s0280, Bostr.30275s0286,
Bostr.30275s0311, Bostr.30275s0330, Bostr.30275s0345, Bostr.30275s0355, Bostr.30275s0364, Bostr.30275s0385, Bostr.30275s0389, Bostr.30275s0418, Bostr.30275s0448, Bostr.30275s0455, Bostr.30275s0462, Bostr.30275s0468, Bostr.3148s0005, Bostr.3148s0007, Bostr.3148s0016, Bostr.3148s0019, Bostr.3148s0029, Bostr.3148s0032, Bostr.3148s0078, Bostr.3148s0079, Bostr.3148s0104, Bostr.3148s0122, Bostr.3148s0127, Bostr.3148s0134, Bostr.3148s0138,
Bostr.3148s0152, Bostr.3148s0160, Bostr.3148s0165, Bostr.3148s0179, Bostr.3148s0183, Bostr.3148s0193, Bostr.3148s0198, Bostr.3148s0218, Bostr.3148s0220, Bostr.3148s0226, Bostr.3148s0270, Bostr.3148s0283, Bostr.3279s0013, Bostr.3279s0021, Bostr.3288s0007, Bostr.3288s0014, Bostr.3288s0025, Bostr.3288s0026, Bostr.3288s0039, Bostr.3288s0040, Bostr.3288s0041, Bostr.3288s0049, Bostr.3288s0055, Bostr.3288s0078, Bostr.3288s0103,
Bostr.3288s0121, Bostr.3288s0130, Bostr.3288s0149, Bostr.3288s0153, Bostr.3288s0160, Bostr.3288s0163, Bostr.3288s0166, Bostr.3288s0167, Bostr.3288s0186, Bostr.3288s0192, Bostr.3359s0009, Bostr.3359s0017, Bostr.3359s0018, Bostr.3359s0029, Bostr.3359s0040, Bostr.3359s0076, Bostr.3359s0085, Bostr.3359s0086, Bostr.3359s0092, Bostr.3359s0105, Bostr.3359s0114, Bostr.3359s0136, Bostr.3359s0139, Bostr.3359s0143, Bostr.3359s0177,
Bostr.3640s0011, Bostr.3640s0012, Bostr.3640s0016, Bostr.3640s0021, Bostr.3640s0030, Bostr.3640s0033, Bostr.3640s0044, Bostr.3640s0045, Bostr.3640s0048, Bostr.3640s0072, Bostr.3640s0074, Bostr.3640s0082, Bostr.3640s0093, Bostr.3640s0120, Bostr.3640s0142, Bostr.3640s0153, Bostr.3640s0165, Bostr.3751s0025, Bostr.3751s0037, Bostr.3751s0044, Bostr.3816s0001, Bostr.3853s0001, Bostr.3877s0032, Bostr.3877s0037, Bostr.3877s0048,
Bostr.4824s0068, Bostr.4825s0003, Bostr.4825s0018, Bostr.4962s0001, Bostr.5022s0003, Bostr.5022s0016, Bostr.5022s0023, Bostr.5022s0026, Bostr.5022s0032, Bostr.5022s0033, Bostr.5022s0040, Bostr.5022s0046, Bostr.5022s0084, Bostr.5022s0087, Bostr.5022s0089, Bostr.5022s0099, Bostr.5022s0115, Bostr.5022s0141, Bostr.5024s0001, Bostr.5224s0018, Bostr.5325s0019, Bostr.5325s0068, Bostr.5325s0091, Bostr.5325s0092, Bostr.5325s0099,
Bostr.5763s0007, Bostr.5763s0025, Bostr.5763s0036, Bostr.5763s0047, Bostr.5763s0051, Bostr.5763s0054, Bostr.5763s0058, Bostr.5835s0001, Bostr.6128s0004, Bostr.6192s0007, Bostr.6251s0006, Bostr.6251s0011, Bostr.6251s0012, Bostr.6251s0024, Bostr.6251s0025, Bostr.6251s0054, Bostr.6251s0058, Bostr.6251s0072, Bostr.6251s0077, Bostr.6251s0104, Bostr.6251s0123, Bostr.6251s0133, Bostr.6251s0147, Bostr.6251s0161, Bostr.6251s0162,
Bostr.6251s0167, Bostr.6251s0172, Bostr.6758s0013, Bostr.6758s0025, Bostr.6758s0034, Bostr.6758s0035, Bostr.6758s0044, Bostr.6758s0084, Bostr.6864s0010, Bostr.6864s0019, Bostr.6864s0020, Bostr.6864s0041, Bostr.6864s0056, Bostr.6864s0067, Bostr.6864s0108, Bostr.6864s0117, Bostr.6864s0138, Bostr.6864s0153, Bostr.6864s0158, Bostr.6864s0166, Bostr.6864s0232, Bostr.6864s0234, Bostr.6864s0238, Bostr.6864s0244, Bostr.6864s0261,
Bostr.6864s0287, Bostr.7128s0004, Bostr.7128s0052, Bostr.7128s0054, Bostr.7128s0063, Bostr.7128s0064, Bostr.7128s0065, Bostr.7128s0082, Bostr.7128s0125, Bostr.7128s0143, Bostr.7128s0144, Bostr.7128s0164, Bostr.7128s0167, Bostr.7128s0175, Bostr.7128s0176, Bostr.7128s0177, Bostr.7128s0178, Bostr.7128s0182, Bostr.7128s0198, Bostr.7128s0204, Bostr.7128s0238, Bostr.7128s0263, Bostr.7128s0274, Bostr.7128s0287, Bostr.7128s0293,
Bostr.7128s0302, Bostr.7128s0308, Bostr.7128s0331, Bostr.7128s0341, Bostr.7128s0349, Bostr.7128s0357, Bostr.7128s0367, Bostr.7128s0368, Bostr.7128s0390, Bostr.7128s0399, Bostr.7128s0404, Bostr.7128s0409, Bostr.7128s0444, Bostr.7128s0446, Bostr.7128s0452, Bostr.7128s0465, Bostr.7128s0472, Bostr.7128s0475, Bostr.7128s0498, Bostr.7128s0590, Bostr.7128s0594, Bostr.7128s0651, Bostr.7128s0652, Bostr.7128s0687, Bostr.7199s0006,
Bostr.7200s0014, Bostr.7200s0027, Bostr.7200s0031, Bostr.7200s0034, Bostr.7200s0036, Bostr.7200s0049, Bostr.7200s0063, Bostr.7200s0077, Bostr.7200s0082, Bostr.7200s0093, Bostr.7200s0103, Bostr.7200s0114, Bostr.7200s0118, Bostr.7200s0124, Bostr.7200s0128, Bostr.7200s0129, Bostr.7200s0152, Bostr.7200s0186, Bostr.7200s0190, Bostr.7200s0194, Bostr.7305s0004, Bostr.7305s0009, Bostr.7305s0029, Bostr.7305s0050, Bostr.7305s0060,
Bostr.7305s0070, Bostr.7305s0074, Bostr.7305s0079, Bostr.7365s0029, Bostr.7365s0032, Bostr.7867s0009, Bostr.7867s0024, Bostr.7867s0031, Bostr.7867s0038, Bostr.7867s0069, Bostr.7867s0072, Bostr.7867s0121, Bostr.7867s0133, Bostr.7867s0180, Bostr.7867s0199, Bostr.7867s0205, Bostr.7867s0233, Bostr.7867s0252, Bostr.7867s0266, Bostr.7867s0276, Bostr.7867s0287, Bostr.7867s0300, Bostr.7867s0301, Bostr.7867s0304, Bostr.7867s0307,
Bostr.7867s0308, Bostr.7867s0314, Bostr.7867s0338, Bostr.7867s0343, Bostr.7867s0363, Bostr.7867s0377, Bostr.7867s0400, Bostr.7867s0402, Bostr.7867s0417, Bostr.7867s0435, Bostr.7867s0437, Bostr.7867s0449, Bostr.7867s0464, Bostr.7867s0485, Bostr.7867s0486, Bostr.7867s0522, Bostr.7867s0528, Bostr.7867s0553, Bostr.7867s0557, Bostr.7867s0569, Bostr.7867s0584, Bostr.7867s0585, Bostr.7867s0611, Bostr.7867s0638, Bostr.7867s0648,
Bostr.7867s0669, Bostr.7867s0686, Bostr.7867s0697, Bostr.7867s0703, Bostr.7867s0706, Bostr.7867s0741, Bostr.7867s0760, Bostr.7867s0761, Bostr.7867s0785, Bostr.7867s0799, Bostr.7867s0800, Bostr.7867s0806, Bostr.7867s0815, Bostr.7867s0817, Bostr.7867s0821, Bostr.7867s0823, Bostr.7867s0842, Bostr.7867s0885, Bostr.7867s0887, Bostr.7867s0890, Bostr.7867s0891, Bostr.7867s0916, Bostr.7867s0921, Bostr.7867s0931, Bostr.7867s0939,
Bostr.7867s0979, Bostr.7867s1007, Bostr.7867s1018, Bostr.7867s1019, Bostr.7867s1037, Bostr.7867s1045, Bostr.7867s1046, Bostr.7867s1056, Bostr.7867s1074, Bostr.7867s1082, Bostr.7867s1090, Bostr.7867s1091, Bostr.7867s1126, Bostr.7867s1139, Bostr.7867s1168, Bostr.7867s1176, Bostr.7867s1213, Bostr.7867s1224, Bostr.7867s1236, Bostr.7867s1242, Bostr.7867s1263, Bostr.7867s1282, Bostr.7867s1284, Bostr.7867s1361, Bostr.7867s1392,
Bostr.7867s1422, Bostr.7867s1424, Bostr.7867s1441, Bostr.7867s1442, Bostr.7867s1463, Bostr.7867s1489, Bostr.7867s1512, Bostr.7867s1530, Bostr.7867s1543, Bostr.7867s1560, Bostr.7867s1584, Bostr.7867s1619, Bostr.7867s1626, Bostr.7867s1632, Bostr.7903s0009, Bostr.7903s0034, Bostr.7903s0037, Bostr.7903s0068, Bostr.7903s0069, Bostr.7903s0071, Bostr.7903s0083, Bostr.7903s0128, Bostr.7903s0170, Bostr.8169s0029, Bostr.8169s0056,
Bostr.8169s0058, Bostr.8647s0001, Bostr.8705s0003, Bostr.8819s0004, Bostr.8819s0011, Bostr.8819s0014, Bostr.8819s0021, Bostr.8819s0053, Bostr.8819s0074, Bostr.8819s0076, Bostr.8819s0080, Bostr.8819s0098, Bostr.8819s0099, Bostr.8819s0111, Bostr.8819s0113, Bostr.8819s0128, Bostr.8819s0132, Bostr.8819s0156, Bostr.8819s0165, Bostr.9017s0006, Bostr.9017s0007, Bostr.9017s0009, Bostr.9017s0012, Bostr.9345s0038, Bostr.9345s0043,
Bostr.9345s0046, Bostr.9600s0023, Bostr.9600s0025, Bostr.9600s0026, Bostr.9600s0046, Bostr.9638s0038, Bostr.9638s0042, Bostr.9638s0043, Bostr.9638s0047, Bostr.9638s0073, Bostr.9638s0076, Bostr.9638s0077, Bostr.9638s0085, Bostr.9638s0097, Bostr.9638s0103, Bostr.9638s0108, Bostr.9638s0124, Bostr.9741s0010
